722731.3 (emmamglass/ProbioticsAndWomensHealth): Lipopolysaccharide biosynthesis
Organism: Mycobacterium shigaense
8 reactions and 6 genes.
The model file names no subsystems; reactions are grouped by the subsystem or pathway that their identifiers have in BiGG, VMH, KEGG or MetaCyc, so a group may be only a fragment of its pathway.
The model names genes by KEGG entries, such as mshg:MSG_04045. These are probably homologs, not this organism's own genes.

reaction | equation | compartment | EC | gene rule | PMID
D-Glycero-Beta-D-Manno-Heptose 1,7-Bisphosphate 7-Phosphohydrolase | D-Glycero-D-manno-heptose1-7-bisphosphate + H2O ⇌ D-Glycero-D-manno-heptose1-phosphate + Phosphate | cytosol | 3.1.3.82 | mshg:MSG_04045 | -
sedoheptulose 7-phosphate isomerase | Sedoheptulose7-phosphate ⇌ D-Glycero-D-manno-heptose7-phosphate | cytosol | 5.3.1.28 | mshg:MSG_04046 | -
D-glycero-alpha-D-manno-heptose 7-phosphate aldose-ketose-isomerase | Sedoheptulose7-phosphate ⇌ (5R)-5-[(1R)-1-hydroxy-2-(phosphonatooxy)ethyl]-alpha-D-lyxopyranose | cytosol | 5.3.1.28 | mshg:MSG_04046 | -
ATP:D-glycero-alpha-D-manno-heptose 7-phosphate 1-phosphotransferase | ATP + (5R)-5-[(1R)-1-hydroxy-2-(phosphonatooxy)ethyl]-alpha-D-lyxopyranose ⇌ (5R)-5-[(1R)-1-hydroxy-2-(phosphonatooxy)ethyl]-1-O-phosphonato-alpha-D-lyxopyranose + ADP + H+ | cytosol | 2.7.1.168 | mshg:MSG_04047 | -
D-Glycero-Alpha-D-Manno-Heptose 1,7-Bisphosphate 7-Phosphohydrolase | (5R)-5-[(1R)-1-hydroxy-2-(phosphonatooxy)ethyl]-1-O-phosphonato-alpha-D-lyxopyranose + H2O ⇌ 1-O-phosphonato-D-glycero-alpha-D-manno-heptopyranose + Phosphate | cytosol | 3.1.3.83 | mshg:MSG_04045 | -
Udp-2,3-Bis(3-Hydroxytetradecanoyl)Glucosamine:2,3-Bis-(3-Hydroxytetradecanoyl)-Alpha-D-Glucosaminyl-1-Phosphate 2,3-Bis(3-Hydroxytetradecanoyl)-Glucosaminyltransferase | UDP-2,3-bis(3-hydroxytetradecanoyl)glucosamine + Lipid X ⇌ Lipid A disaccharide + UDP | cytosol | 2.4.1.182 | bacc:BRDCF_p905 | -
Lipid-A 4'-Kinase | ATP + Lipid A disaccharide ⇌ Lipid IV(A) + ADP + H+ | cytosol | 2.7.1.130 | vei:Veis_4893 | -
LAUROYLACYLTRAN-RXN | kdo2-lipid iva + Dodecanoyl-ACP ⇌ Lauroyl-KDO2-lipid IV(A) + ACP | cytosol | 2.3.1.-, 2.3.1.241 | ssg:Selsp_1797 | -

Genes: mshg:MSG_04045, mshg:MSG_04046, bacc:BRDCF_p905, vei:Veis_4893, mshg:MSG_04047, ssg:Selsp_1797